Organism: Amborella trichopoda
Source: MapMan bin assignment (PLAZA 5.0)

Genes assigned to this bin (1):
- ATR0598G269

MapMan bin: Cell cycle organisation > DNA replication > elongation > DNA polymerase epsilon complex > non-catalytic component Dpb2
Identifier: 13.2.3.3.2
Parent bin: Cell cycle organisation > DNA replication > elongation > DNA polymerase epsilon complex
